Fatty Acid Degradation in Maricaulis maris MCS10
Subsystem of EMBL GEMs Maricaulis maris MCS10, a genome-scale metabolic model of Maricaulis maris MCS10. It holds 3 reactions and 5 genes.
The model file names no subsystems; reactions are grouped by the subsystem or pathway that their identifiers have in BiGG, VMH, KEGG or MetaCyc, so a group may be only a fragment of its pathway.

1. Acyl-CoA dehydrogenase (butanoyl-CoA) (ACOAD1), EC 1.3.99.2
   Crotonoyl-CoA + H+ + NADH => Butanoyl-CoA + NAD+  (cytosol)
   Genes: WP_011642479.1 or WP_011643485.1 or WP_011644621.1

2. Acyl-CoA dehydrogenase (hexanoyl-CoA) (ACOAD2), EC 1.3.1.44
   H+ + Trans-Hex-2-enoyl-CoA + NADH => Hexanoyl-CoA (n-C6:0CoA) + NAD+  (cytosol)
   Genes: WP_011642479.1 or WP_011643485.1

3. Fatty acid  CoA ligase  tetradecanoate (FACOAL140)
   ATP + CoA + Tetradecanoate (n-C14:0) => AMP + Diphosphate + Tetradecanoyl-CoA (n-C14:0CoA)  (cytosol)
   Genes: WP_011643589.1 or WP_011644584.1